Organism: Klenkia soli. Proteins placed by automatic annotation (unreviewed entries).

Sub-pathway: D-alanine from L-alanine
Step 1 of 1: alanine racemase (EC 5.1.1.1). Genes: SAMN05660199_00438 (A0A1H0CXG4)
  L-alanine = D-alanine [RHEA:20249]

Pathway: D-alanine biosynthesis (amino-acid biosynthesis) in Klenkia soli.
